Lipoic acid metabolism - Chryseobacterium oryzae
KEGG pathway corz00785
Organism: Chryseobacterium oryzae (Prokaryotes > Bacteria > Bacteroidota > Chryseobacterium)
The steps and any description are KEGG's general ones. This genome's genes are matched to them by orthology.
Class: Metabolism > Metabolism of cofactors and vitamins

Pyruvate oxidation, pyruvate => acetyl-CoA (module M00307, complete in this genome):
Step 1: Pyruvate + Thiamin diphosphate => 2-(alpha-Hydroxyethyl)thiamine diphosphate. Pyruvate + Thiamin diphosphate <=> 2-(alpha-Hydroxyethyl)thiamine diphosphate + CO2 (R00014, EC 1.2.4.1). Catalysed by pyruvate dehydrogenase E1 component subunit alpha: pdhA (MTP08_05850); pyruvate dehydrogenase E1 component subunit beta: MTP08_11085.
Step 2: 2-(alpha-Hydroxyethyl)thiamine diphosphate + Enzyme N6-(lipoyl)lysine <=> [Dihydrolipoyllysine-residue acetyltransferase] S-acetyldihydrolipoyllysine + Thiamin diphosphate (R03270, EC 1.2.4.1). Catalysed by pyruvate dehydrogenase E1 component subunit alpha: pdhA; pyruvate dehydrogenase E1 component subunit beta: MTP08_11085.
Step 3: [Dihydrolipoyllysine-residue acetyltransferase] S-acetyldihydrolipoyllysine => Acetyl-CoA + Enzyme N6-(dihydrolipoyl)lysine. Acetyl-CoA + Enzyme N6-(dihydrolipoyl)lysine <=> CoA + [Dihydrolipoyllysine-residue acetyltransferase] S-acetyldihydrolipoyllysine (R02569, EC 2.3.1.12). Catalysed by pyruvate dehydrogenase E2 component (dihydrolipoyllysine-residue acetyltransferase): MTP08_05855.
- Alternative to steps 1-3: Pyruvate => Acetyl-CoA. Pyruvate + CoA + NAD+ <=> Acetyl-CoA + CO2 + NADH + H+ (R00209, EC 1.2.1.104). Catalysed by pyruvate dehydrogenase E1 component subunit alpha: pdhA; pyruvate dehydrogenase E1 component subunit beta: MTP08_11085; dihydrolipoyl dehydrogenase: lpdA (MTP08_08275), lpdA (MTP08_08900); pyruvate dehydrogenase E2 component (dihydrolipoyllysine-residue acetyltransferase): MTP08_05855.
Step 4: Enzyme N6-(dihydrolipoyl)lysine <=> Enzyme N6-(lipoyl)lysine. Enzyme N6-(dihydrolipoyl)lysine + NAD+ <=> Enzyme N6-(lipoyl)lysine + NADH + H+ (R07618, EC 1.8.1.4). Catalysed by dihydrolipoyl dehydrogenase: lpdA.

Lipoic acid biosynthesis, plants and bacteria, octanoyl-ACP => dihydrolipoyl-E2/H (module M00881, complete in this genome):
Step 1: Octanoyl-[acp] => [Lipoyl-carrier protein E2]-N6-octanoyl-L-lysine. Octanoyl-[acp] + Lipoyl-carrier protein E2 <=> [Lipoyl-carrier protein E2]-N6-octanoyl-L-lysine + Acyl-carrier protein (R12427, EC 2.3.1.181). Catalysed by lipoyl(octanoyl) transferase: lipB (MTP08_04645).
Step 2: [Lipoyl-carrier protein E2]-N6-octanoyl-L-lysine => Enzyme N6-(dihydrolipoyl)lysine. [Lipoyl-carrier protein E2]-N6-octanoyl-L-lysine + [Fe-S] cluster scaffold protein carrying a [4Fe-4S]2+ cluster + 2 S-Adenosyl-L-methionine + 2 Reduced [2Fe-2S] ferredoxin + 8 H+ <=> Enzyme N6-(dihydrolipoyl)lysine + [Fe-S] cluster scaffold protein + 2 Hydrogen sulfide + 4 Fe2+ + 2 L-Methionine + 2 5'-Deoxyadenosine + 2 Oxidized [2Fe-2S] ferredoxin (R12423, EC 2.8.1.8). Catalysed by lipoyl synthase: lipA (MTP08_08445).
Step 3: From the substrate of step 1: Octanoyl-[acp] => [Glycine cleavage system H]-N6-octanoyl-L-lysine. Octanoyl-[acp] + Glycine cleavage system H <=> [Glycine cleavage system H]-N6-octanoyl-L-lysine + Acyl-carrier protein (R12428, EC 2.3.1.181). Catalysed by lipoyl(octanoyl) transferase: lipB.
Step 4: [Glycine cleavage system H]-N6-octanoyl-L-lysine => Dihydrolipoylprotein. [Glycine cleavage system H]-N6-octanoyl-L-lysine + [Fe-S] cluster scaffold protein carrying a [4Fe-4S]2+ cluster + 2 S-Adenosyl-L-methionine + 2 Reduced [2Fe-2S] ferredoxin + 8 H+ <=> Dihydrolipoylprotein + [Fe-S] cluster scaffold protein + 2 Hydrogen sulfide + 4 Fe2+ + 2 L-Methionine + 2 5'-Deoxyadenosine + 2 Oxidized [2Fe-2S] ferredoxin (R12424, EC 2.8.1.8). Catalysed by lipoyl synthase: lipA.

Glycine cleavage system (module M00621, complete in this genome):
Step 1: Glycine + Lipoylprotein <=> [Protein]-S8-aminomethyldihydrolipoyllysine + CO2 (R03425, EC 1.4.4.2). Catalysed by glycine cleavage system P protein (glycine dehydrogenase): gcvP (MTP08_08330).
Step 2: [Protein]-S8-aminomethyldihydrolipoyllysine + Tetrahydrofolate <=> Dihydrolipoylprotein + 5,10-Methylenetetrahydrofolate + Ammonia (R04125, EC 2.1.2.10). Catalysed by glycine cleavage system T protein (aminomethyltransferase): gcvT (MTP08_04770).
Step 3: Dihydrolipoylprotein <=> Lipoylprotein. Dihydrolipoylprotein + NAD+ <=> Lipoylprotein + NADH + H+ (R03815, EC 1.8.1.4). Catalysed by dihydrolipoyl dehydrogenase: lpdA.
Step 4: From the substrate of step 2: Glycine + Tetrahydrofolate => Ammonia + 5,10-Methylenetetrahydrofolate. Glycine + Tetrahydrofolate + NAD+ <=> 5,10-Methylenetetrahydrofolate + Ammonia + CO2 + NADH + H+ (R01221, EC 1.4.1.27). Catalysed by glycine cleavage system P protein (glycine dehydrogenase): gcvP; dihydrolipoyl dehydrogenase: lpdA; glycine cleavage system T protein (aminomethyltransferase): gcvT; glycine cleavage system H protein: gcvH (MTP08_02720).

Further reactions:
- 2-Oxoglutarate + Thiamin diphosphate => 3-Carboxy-1-hydroxypropyl-ThPP. 2-Oxoglutarate + Thiamin diphosphate <=> 3-Carboxy-1-hydroxypropyl-ThPP + CO2 (R00621, EC 1.2.4.2). Catalysed by 2-oxoglutarate dehydrogenase E1 component: MTP08_05355.
- 3-Carboxy-1-hydroxypropyl-ThPP + Enzyme N6-(lipoyl)lysine <=> [Dihydrolipoyllysine-residue succinyltransferase] S-succinyldihydrolipoyllysine + Thiamin diphosphate (R03316, EC 1.2.4.2). Catalysed by 2-oxoglutarate dehydrogenase E1 component: MTP08_05355.
- Links Thiamin diphosphate + 3-Methyl-2-oxobutanoic acid and 2-Methyl-1-hydroxypropyl-ThPP. 3-Methyl-2-oxobutanoic acid + Thiamin diphosphate <=> 2-Methyl-1-hydroxypropyl-ThPP + CO2 (R07599, EC 1.2.4.4). Catalysed by 2-oxoisovalerate dehydrogenase E1 component: MTP08_02880.
- Links 2-Methyl-1-hydroxypropyl-ThPP + Enzyme N6-(lipoyl)lysine and Thiamin diphosphate + [Dihydrolipoyllysine-residue (2-methylpropanoyl)transferase] S-(2-methylpropanoyl)dihydrolipoyllysine. 2-Methyl-1-hydroxypropyl-ThPP + Enzyme N6-(lipoyl)lysine <=> [Dihydrolipoyllysine-residue (2-methylpropanoyl)transferase] S-(2-methylpropanoyl)dihydrolipoyllysine + Thiamin diphosphate (R07600, EC 1.2.4.4). Catalysed by 2-oxoisovalerate dehydrogenase E1 component: MTP08_02880.
- Links Thiamin diphosphate + 4-Methyl-2-oxopentanoate and 3-Methyl-1-hydroxybutyl-ThPP. 4-Methyl-2-oxopentanoate + Thiamin diphosphate <=> 3-Methyl-1-hydroxybutyl-ThPP + CO2 (R07601, EC 1.2.4.4). Catalysed by 2-oxoisovalerate dehydrogenase E1 component: MTP08_02880.
- Links 3-Methyl-1-hydroxybutyl-ThPP + Enzyme N6-(lipoyl)lysine and Thiamin diphosphate + [Dihydrolipoyllysine-residue (2-methylpropanoyl)transferase] S-(3-methylbutanoyl)dihydrolipoyllysine. 3-Methyl-1-hydroxybutyl-ThPP + Enzyme N6-(lipoyl)lysine <=> [Dihydrolipoyllysine-residue (2-methylpropanoyl)transferase] S-(3-methylbutanoyl)dihydrolipoyllysine + Thiamin diphosphate (R07602, EC 1.2.4.4). Catalysed by 2-oxoisovalerate dehydrogenase E1 component: MTP08_02880.
- Links Thiamin diphosphate + (S)-3-Methyl-2-oxopentanoic acid and 2-Methyl-1-hydroxybutyl-ThPP. (S)-3-Methyl-2-oxopentanoic acid + Thiamin diphosphate <=> 2-Methyl-1-hydroxybutyl-ThPP + CO2 (R07603, EC 1.2.4.4). Catalysed by 2-oxoisovalerate dehydrogenase E1 component: MTP08_02880.
- Links 2-Methyl-1-hydroxybutyl-ThPP + Enzyme N6-(lipoyl)lysine and Thiamin diphosphate + [Dihydrolipoyllysine-residue (2-methylpropanoyl)transferase] S-(2-methylbutanoyl)dihydrolipoyllysine. 2-Methyl-1-hydroxybutyl-ThPP + Enzyme N6-(lipoyl)lysine <=> [Dihydrolipoyllysine-residue (2-methylpropanoyl)transferase] S-(2-methylbutanoyl)dihydrolipoyllysine + Thiamin diphosphate (R07604, EC 1.2.4.4). Catalysed by 2-oxoisovalerate dehydrogenase E1 component: MTP08_02880.
- [Dihydrolipoyllysine-residue succinyltransferase] S-glutaryldihydrolipoyllysine => Enzyme N6-(dihydrolipoyl)lysine + Glutaryl-CoA. Glutaryl-CoA + Enzyme N6-(dihydrolipoyl)lysine <=> CoA + [Dihydrolipoyllysine-residue succinyltransferase] S-glutaryldihydrolipoyllysine (R02571, EC 2.3.1.61). Catalysed by 2-oxoglutarate dehydrogenase E2 component (dihydrolipoamide succinyltransferase): MTP08_03460, odhB (MTP08_05360).
- [Dihydrolipoyllysine-residue succinyltransferase] S-succinyldihydrolipoyllysine => Succinyl-CoA + Enzyme N6-(dihydrolipoyl)lysine. Succinyl-CoA + Enzyme N6-(dihydrolipoyl)lysine <=> CoA + [Dihydrolipoyllysine-residue succinyltransferase] S-succinyldihydrolipoyllysine (R02570, EC 2.3.1.61). Catalysed by 2-oxoglutarate dehydrogenase E2 component (dihydrolipoamide succinyltransferase): MTP08_03460, odhB.

Modules complete in this genome:
- Glycine cleavage system (M00621)
- Pyruvate oxidation, pyruvate => acetyl-CoA (M00307)
- Lipoic acid biosynthesis, plants and bacteria, octanoyl-ACP => dihydrolipoyl-E2/H (M00881)
